Organism: Allobacillus halotolerans BCRC 17939, genome GCF_028743495.1 (Bacilli); 4 of 9 orthologous groups of one pathway present.

- PncB, Nicotinate phosphoribosyltransferase (COG1488; EC 6.3.4.21): PT602_RS08565 (WP_144160961.1, 370 aa)
  5-phospho-alpha-D-ribose 1-diphosphate + nicotinate + ATP + H2O = nicotinate beta-D-ribonucleotide + ADP + phosphate + diphosphate
- NadD, Nicotinate mononucleotide adenylyltransferase (COG1057; EC 2.7.7.18): PT602_RS07525 (WP_216687116.1, 186 aa)
  nicotinate beta-D-ribonucleotide + ATP + H(+) = deamido-NAD(+) + diphosphate
- NadE, NAD+ synthase (COG0171; EC 6.3.1.5): PT602_RS11995 (WP_144161204.1, 248 aa)
  deamido-NAD(+) + NH4(+) + ATP = AMP + diphosphate + NAD(+) + H(+)
- PncC, Nicotinamide mononucleotide deamidase (COG1546; EC 3.5.1.42): PT602_RS05645 (WP_216687395.1, 420 aa)
  beta-nicotinamide D-ribonucleotide + H2O = nicotinate beta-D-ribonucleotide + NH4(+)
Not found in this genome: NadB (COG0029), NadA (COG0379), NadC (COG0157), NadR (COG1056), NadR3 (COG3172)

Pathway or system: NAD biosynthesis.
